Organism: Kumtagia ephedrae. Proteins placed by automatic annotation (unreviewed entries).

Member: molybdopterin synthase (EC 2.8.1.12). Genes: C7I84_10070 (A0A2P7SEV8)
  2 [molybdopterin-synthase sulfur-carrier protein]-C-terminal-Gly-aminoethanethioate + cyclic pyranopterin phosphate + H2O = molybdopterin + 2 [molybdopterin-synthase sulfur-carrier protein]-C-terminal Gly-Gly + 2 H(+) [RHEA:26333]
Member: molybdopterin molybdotransferase (EC 2.10.1.1). Genes: C7I84_08860 (A0A2P7SGW5)
  adenylyl-molybdopterin + molybdate = Mo-molybdopterin + AMP + H(+) [RHEA:35047]
Member: GTP 3',8-cyclase (EC 4.1.99.22). Genes: moaA (C7I84_05615, A0A2P7SPK0)
  GTP + AH2 + S-adenosyl-L-methionine = (8S)-3',8-cyclo-7,8-dihydroguanosine 5'-triphosphate + 5'-deoxyadenosine + L-methionine + A + H(+) [RHEA:49576]
Member: cyclic pyranopterin monophosphate synthase (EC 4.6.1.17). Genes: moaC (C7I84_08855, A0A2P7SGT0)
  (8S)-3',8-cyclo-7,8-dihydroguanosine 5'-triphosphate = cyclic pyranopterin phosphate + diphosphate [RHEA:49580]
Other members. Genes: moaB (C7I84_08075, A0A2P7SJ80)

Pathway: molybdopterin biosynthesis (cofactor biosynthesis) in Kumtagia ephedrae.
